# O-Antigen nucleotide sugar biosynthesis - Gluconacetobacter diazotrophicus PA1 5 (Brazil)
KEGG pathway gdi00541
Organism: Gluconacetobacter diazotrophicus PA1 5 (Brazil) (Prokaryotes > Bacteria > Alphaproteobacteria > Gluconacetobacter)
Genes are placed on KEGG's reference pathway by orthology. The organism may not use every step.
Class: Metabolism > Glycan biosynthesis and metabolism

## dTDP-L-Rha biosynthesis, Glc-1P => dTDP-L-Rha (module M00793, complete in this genome)
1) D-Glucose 1-phosphate => dTDP-glucose. dTTP + D-Glucose 1-phosphate <=> Diphosphate + dTDP-glucose (R02328, EC 2.7.7.24). Catalysed by glucose-1-phosphate thymidylyltransferase: rmlA (GDI1631), rmlA (GDI3377).
2) dTDP-glucose => dTDP-4-oxo-6-deoxy-D-glucose. dTDP-glucose <=> dTDP-4-oxo-6-deoxy-D-glucose + H2O (R06513, EC 4.2.1.46). Catalysed by dTDP-glucose 4,6-dehydratase: rffG (GDI3378).
3) dTDP-4-oxo-6-deoxy-D-glucose <=> dTDP-4-dehydro-beta-L-rhamnose (R06514, EC 5.1.3.13). Catalysed by dTDP-4-dehydrorhamnose 3,5-epimerase: rfbC (GDI3376).
4) dTDP-4-dehydro-beta-L-rhamnose => dTDP-L-rhamnose. dTDP-L-rhamnose + NADP+ <=> dTDP-4-dehydro-beta-L-rhamnose + NADPH + H+ (R02777, EC 1.1.1.133). Catalysed by dTDP-4-dehydrorhamnose reductase: rfbD (GDI3375).

## CMP-KDO biosynthesis, ribulose-5P => CMP-KDO (module M00063, partly present)
1) D-Ribulose 5-phosphate <=> D-Arabinose 5-phosphate. D-Arabinose 5-phosphate <=> D-Ribulose 5-phosphate (R01530, EC 5.3.1.13). Catalysed by arabinose-5-phosphate isomerase: kdsD (GDI2115).
2) D-Arabinose 5-phosphate => 3-Deoxy-D-manno-octulosonate 8-phosphate. 3-Deoxy-D-manno-octulosonate 8-phosphate + Orthophosphate <=> Phosphoenolpyruvate + D-Arabinose 5-phosphate + H2O (R03254, EC 2.5.1.55). Catalysed by 2-dehydro-3-deoxyphosphooctonate aldolase (KDO 8-P synthase): kdsA (GDI1929).
3) 3-Deoxy-D-manno-octulosonate 8-phosphate => 3-Deoxy-D-manno-octulosonate. Reaction R03350. No gene is listed for this step.
4) 3-Deoxy-D-manno-octulosonate => CMP-3-deoxy-D-manno-octulosonate. CTP + 3-Deoxy-D-manno-octulosonate <=> Diphosphate + CMP-3-deoxy-D-manno-octulosonate (R03351, EC 2.7.7.38). Catalysed by 3-deoxy-manno-octulosonate cytidylyltransferase (CMP-KDO synthetase): kdsB (GDI1877).

## ADP-LDmanHep biosynthesis, sedoheptulose-7P => ADP-LDmanHep (module M00064, partly present)
1) Sedoheptulose 7-phosphate => D-glycero-beta-D-manno-Heptose 7-phosphate. Reaction R05645. No gene is listed for this step.
2) D-glycero-beta-D-manno-Heptose 7-phosphate => D-glycero-beta-D-manno-Heptose 1,7-bisphosphate. ATP + D-glycero-beta-D-manno-Heptose 7-phosphate <=> ADP + D-glycero-beta-D-manno-Heptose 1,7-bisphosphate (R05646, EC 2.7.1.167). Catalysed by D-beta-D-heptose 7-phosphate kinase / D-beta-D-heptose 1-phosphate adenosyltransferase: hldE (GDI1133).
3) D-glycero-beta-D-manno-Heptose 1,7-bisphosphate => D-glycero-beta-D-manno-Heptose 1-phosphate. Reaction R05647. No gene is listed for this step.
4) D-glycero-beta-D-manno-Heptose 1-phosphate => ADP-D-glycero-beta-D-manno-heptose. ATP + D-glycero-beta-D-manno-Heptose 1-phosphate <=> Diphosphate + ADP-D-glycero-beta-D-manno-heptose (R05644, EC 2.7.7.70). Catalysed by D-beta-D-heptose 7-phosphate kinase / D-beta-D-heptose 1-phosphate adenosyltransferase: hldE.
5) ADP-D-glycero-beta-D-manno-heptose <=> ADP-L-glycero-beta-D-manno-heptose (R05176, EC 5.1.3.20). Catalysed by ADP-L-glycero-D-manno-heptose 6-epimerase: hldD (GDI0928).

## Further reactions
UDP-glucose => UDP-glucuronate. UDP-glucose + H2O + 2 NAD+ <=> UDP-glucuronate + 2 NADH + 2 H+ (R00286, EC 1.1.1.22). Catalysed by UDPglucose 6-dehydrogenase: GDI1140, ugd (GDI2545).
UDP-2-acetamido-2-deoxy-alpha-D-ribo-hex-3-uluronate => UDP-2-acetamido-3-amino-2,3-dideoxy-alpha-D-glucuronate. UDP-2-acetamido-2-deoxy-alpha-D-ribo-hex-3-uluronate + L-Glutamate <=> UDP-2-acetamido-3-amino-2,3-dideoxy-alpha-D-glucuronate + 2-Oxoglutarate (R10141, EC 2.6.1.98). Catalysed by UDP-2-acetamido-2-deoxy-ribo-hexuluronate aminotransferase: GDI2023.
D-Mannose 1-phosphate <=> GDP-mannose. GTP + D-Mannose 1-phosphate <=> Diphosphate + GDP-mannose (R00885, EC 2.7.7.13). Catalysed by mannose-1-phosphate guanylyltransferase / mannose-6-phosphate isomerase: manC (GDI0835).
D-Glucose 1-phosphate <=> UDP-glucose. UTP + D-Glucose 1-phosphate <=> Diphosphate + UDP-glucose (R00289, EC 2.7.7.9). Catalysed by UTP--glucose-1-phosphate uridylyltransferase: exoN (GDI1898).
N-Acetyl-alpha-D-glucosamine 1-phosphate => UDP-N-acetyl-alpha-D-glucosamine. UTP + N-Acetyl-alpha-D-glucosamine 1-phosphate <=> Diphosphate + UDP-N-acetyl-alpha-D-glucosamine (R00416, EC 2.7.7.23). Catalysed by bifunctional UDP-N-acetylglucosamine pyrophosphorylase / glucosamine-1-phosphate N-acetyltransferase: glmU (GDI1777).

## Modules complete in this genome
dTDP-L-Rha biosynthesis, Glc-1P => dTDP-L-Rha (M00793)
